A KEGG organism pathway
Organism: Campylobacter fetus subsp. venerealis 84-112 (Prokaryotes > Bacteria > Campylobacterota > Campylobacter)
Genes are placed on KEGG's reference pathway by orthology. The organism may not use every step.

Genes
- CSG_13970: SSU ribosomal protein S1p [K02945]
- CSG_15820: SSU ribosomal protein S2p (SAe) [K02967]
- CSG_410: SSU ribosomal protein S3p (S3e) [K02982]
- CSG_590: SSU ribosomal protein S4p (S9e) [K02986]
- CSG_520: SSU ribosomal protein S5p (S2e) [K02988]
- CSG_8630: SSU ribosomal protein S6p [K02990]
- CSG_14580: SSU ribosomal protein S7p (S5e) [K02992]
- CSG_490: SSU ribosomal protein S8p (S15Ae) [K02994]
- CSG_4680: SSU ribosomal protein S9p (S16e) [K02996]
- CSG_340: SSU ribosomal protein S10p (S20e) [K02946]
- CSG_580: SSU ribosomal protein S11p (S14e) [K02948]
- CSG_14590: SSU ribosomal protein S12p (S23e) [K02950]
- CSG_570: SSU ribosomal protein S13p (S18e) [K02952]
- CSG_480: SSU ribosomal protein S14p (S29e);SSU ribosomal protein S14p (S29e), zinc-dependent [K02954]
- CSG_8970: SSU ribosomal protein S15p (S13e) [K02956]
- CSG_9560: SSU ribosomal protein S16p [K02959]
- CSG_440: SSU ribosomal protein S17p (S11e) [K02961]
- CSG_8610: SSU ribosomal protein S18p;SSU ribosomal protein S18p, zinc-independent [K02963]
- CSG_390: SSU ribosomal protein S19p (S15e) [K02965]
- CSG_18480: SSU ribosomal protein S20p [K02968]
- CSG_1240: SSU ribosomal protein S21p [K02970]
- CSG_14640: LSU ribosomal protein L1p (L10Ae) [K02863]
- CSG_380: LSU ribosomal protein L2p (L8e) [K02886]
- CSG_350: LSU ribosomal protein L3p (L3e) [K02906]
- CSG_360: LSU ribosomal protein L4p (L1e) [K02926]
- CSG_470: LSU ribosomal protein L5p (L11e) [K02931]
- CSG_500: LSU ribosomal protein L6p (L9e) [K02933]
- CSG_14620: LSU ribosomal protein L7/L12 (P1/P2) [K02935]
- CSG_9940: LSU ribosomal protein L9p [K02939]
- CSG_14630: LSU ribosomal protein L10p (P0) [K02864]
- CSG_14650: LSU ribosomal protein L11p (L12e) [K02867]
- CSG_4670: LSU ribosomal protein L13p (L13Ae) [K02871]
- CSG_450: LSU ribosomal protein L14p (L23e) [K02874]
- CSG_530: LSU ribosomal protein L15p (L27Ae) [K02876]
- CSG_420: LSU ribosomal protein L16p (L10e) [K02878]
- CSG_610: LSU ribosomal protein L17p [K02879]
- CSG_510: LSU ribosomal protein L18p (L5e) [K02881]
- CSG_9600: LSU ribosomal protein L19p [K02884]
- CSG_1150: LSU ribosomal protein L20p [K02887]
- CSG_16730: LSU ribosomal protein L21p [K02888]
- CSG_400: LSU ribosomal protein L22p (L17e) [K02890]
- CSG_370: LSU ribosomal protein L23p (L23Ae) [K02892]
- CSG_460: LSU ribosomal protein L24p (L26e) [K02895]
- CSG_4160: LSU ribosomal protein L25p [K02897]
- CSG_16720: LSU ribosomal protein L27p [K02899]
- CSG_10230: LSU ribosomal protein L28p [K02902]
- CSG_430: LSU ribosomal protein L29p (L35e) [K02904]
- CSG_3680: LSU ribosomal protein L31p [K02909]
- CSG_3170: LSU ribosomal protein L32p [K02911]
- CSG_14680: LSU ribosomal protein L33p [K02913]
- CSG_1970: LSU ribosomal protein L34p [K02914]
- CSG_1160: LSU ribosomal protein L35p [K02916]
- Small Subunit Ribosomal RNA (SSU_rRNA-1): ssuRNA; SSU ribosomal RNA [K01977]
- Small Subunit Ribosomal RNA (SSU_rRNA-2): ssuRNA; SSU ribosomal RNA [K01977]
- Small Subunit Ribosomal RNA (SSU_rRNA-3): ssuRNA; SSU ribosomal RNA [K01977]
- Large Subunit Ribosomal RNA (LSU_rRNA-1): lsuRNA; LSU ribosomal RNA [K01980]
- Large Subunit Ribosomal RNA (LSU_rRNA-3): lsuRNA; LSU ribosomal RNA [K01980]
- Large Subunit Ribosomal RNA (LSU_rRNA-2): lsuRNA; LSU ribosomal RNA [K01980]

The pathway described above: Ribosome - Campylobacter fetus subsp. venerealis 84-112
KEGG pathway cfz03010
Class: Genetic Information Processing > Translation
